Dimethylallyl diphosphate biosynthesis in Leifsonia xyli subsp. cynodontis DSM 46306

Class: Isoprenoid biosynthesis. Proteins placed by automatic annotation (unreviewed entries).

Sub-pathway: dimethylallyl diphosphate from (2E)-4-hydroxy-3-methylbutenyl diphosphate
Step 1 of 1: 4-hydroxy-3-methylbut-2-enyl diphosphate reductase (EC 1.17.7.4). Genes: ispH (O159_19230, U3P810)
  dimethylallyl diphosphate + 2 oxidized [2Fe-2S]-[ferredoxin] + H2O = (2E)-4-hydroxy-3-methylbut-2-enyl diphosphate + 2 reduced [2Fe-2S]-[ferredoxin] + 2 H(+) [RHEA:24825]
  isopentenyl diphosphate + 2 oxidized [2Fe-2S]-[ferredoxin] + H2O = (2E)-4-hydroxy-3-methylbut-2-enyl diphosphate + 2 reduced [2Fe-2S]-[ferredoxin] + 2 H(+) [RHEA:24488]

Sub-pathway: dimethylallyl diphosphate from isopentenyl diphosphate
Step 1 of 1: isopentenyl-diphosphate Delta-isomerase (EC 5.3.3.2). Genes: idi (O159_26770, U3PFY9)
  isopentenyl diphosphate = dimethylallyl diphosphate [RHEA:23284]
